Lipid metabolism > glycerolipid biosynthesis > phosphatidylcholine > choline homeostasis > phosphocholine phosphatase
Secale cereale, MapMan bin assignment (PLAZA 5.0)

Identifier: 5.2.5.5.1
Parent bin: Lipid metabolism > glycerolipid biosynthesis > phosphatidylcholine > choline homeostasis

Genes assigned to this bin (10):
- GWHGASIY000017
- GWHGASIY000018
- GWHGASIY015108
- GWHGASIY015935
- GWHGASIY015936
- GWHGASIY015937
- GWHGASIY015938
- GWHGASIY015939
- GWHGASIY024340
- GWHGASIY031700
